Organism: Mus musculus (translated from human by orthology)
Evidence: text mining, prediction, high-throughput screens or automatic expansion of pathway diagrams; not curated as such by hand

Text-mined or predicted regulation:
- [this gene product] ([this gene product]) represses transcription of [this gene product] [ExTRI; PMID 15694670, 21784138, 22535523]
- Junb (Transcription factor JunB) induces transcription of [this gene product] [ExTRI; PMID 24025717]
- Tbx2 (T-box transcription factor TBX2) induces transcription of [this gene product] [ExTRI; PMID 18534921]
- Tcf3 represses transcription of [this gene product] [GEREDB; PMID 18483421]
- Tp53 (Cellular tumor antigen p53) induces transcription of [this gene product] [ExTRI; PMID 17265068]
- Transcription factors without a cited paper, each regulates transcription of [this gene product]: Arid2, E2f7, Smad4, Sp1, Vdr, Zc3h8 [ReMap, DoRothEA confidence D]; Ctbp2, Suz12, Tcf12 [ENCODE-proximal]; Ctcf, Egr1, Gata3, Hnf4a, Prdm14, Sox2, Stat1, Tfap2c [PAZAR, DoRothEA confidence D]; Foxa1 [ENCODE-proximal, PAZAR, DoRothEA confidence D]

Target: Tbx3
Identifier: P70324
Protein name: T-box transcription factor TBX3